Pathway: Starch and sucrose metabolism - Candidatus Thiothrix sulfatifontis
KEGG pathway tsj00500
Organism: Candidatus Thiothrix sulfatifontis (Prokaryotes > Bacteria > other Gammaproteobacteria > Thiothrix)
Genes are placed on KEGG's reference pathway by orthology. The organism may not use every step.
Only part of this genome's gene assignments is listed here.
Class: Metabolism > Carbohydrate metabolism

Glycogen biosynthesis, glucose-1P => glycogen/starch (module M00854, complete in this genome)
1. D-Glucose 1-phosphate => UDP-glucose. UTP + D-Glucose 1-phosphate <=> Diphosphate + UDP-glucose (R00289, EC 2.7.7.9). Catalysed by UTP--glucose-1-phosphate uridylyltransferase: galU (L3K52_12795).
2. UDP-glucose => Amylose. Reaction R00292.
3. From the substrate of step 1: D-Glucose 1-phosphate => ADP-glucose. ATP + D-Glucose 1-phosphate <=> Diphosphate + ADP-glucose (R00948, EC 2.7.7.27). Catalysed by glucose-1-phosphate adenylyltransferase: glgC (L3K52_02190), glgC (L3K52_10820).
4. ADP-glucose => Amylose. ADP-glucose + Amylose <=> ADP + Amylose (R02421, EC 2.4.1.21). Catalysed by starch synthase: glgA (L3K52_02170).
5. Amylose <=> Starch (R02110, EC 2.4.1.18). Catalysed by 1,4-alpha-glucan branching enzyme: glgB (L3K52_02175).

Further reactions
* Starch => D-Glucose 1-phosphate. Starch + Orthophosphate <=> Amylose + D-Glucose 1-phosphate (R02111, EC 2.4.1.1). Catalysed by 4-alpha-glucanotransferase: malQ (L3K52_02180).
* D-Glucose 1-phosphate <=> D-Glucose 6-phosphate (R08639, EC 5.4.2.2). Catalysed by phosphoglucomutase: L3K52_16785; phosphomannomutase / phosphoglucomutase: L3K52_10285.
* D-Glucose => D-Glucose 6-phosphate. ATP + D-Glucose <=> ADP + D-Glucose 6-phosphate (R00299, EC 2.7.1.2). Catalysed by glucokinase: glk (L3K52_02195).
* D-Glucose 6-phosphate <=> D-Fructose 6-phosphate (R00771, EC 5.3.1.9). Catalysed by glucose-6-phosphate isomerase: pgi (L3K52_02200).
* Maltose => D-Glucose + Amylose. Amylose + n D-Glucose <=> n Maltose (R05196, EC 2.4.1.25). Catalysed by 4-alpha-glucanotransferase: malQ.
* D-Fructose => D-Fructose 6-phosphate. ATP + D-Fructose <=> ADP + D-Fructose 6-phosphate (R00760, EC 2.7.1.4). Catalysed by fructokinase: L3K52_01130.

Modules complete in this genome
* Glycogen biosynthesis, glucose-1P => glycogen/starch (M00854)
